MapMan bin: Carbohydrate metabolism > nucleotide sugar biosynthesis > UDP-D-galacturonic acid biosynthesis > UDP-D-glucuronic acid 4-epimerase
Species: Lactuca sativa
Database: MapMan bin assignment (PLAZA 5.0)
Identifier: 3.13.4.1
Parent bin: Carbohydrate metabolism > nucleotide sugar biosynthesis > UDP-D-galacturonic acid biosynthesis

Genes assigned to this bin (10):
- Lsat_1_v5_gn_2_47461
- Lsat_1_v5_gn_3_132201
- Lsat_1_v5_gn_3_4041
- Lsat_1_v5_gn_4_43401
- Lsat_1_v5_gn_5_87781
- Lsat_1_v5_gn_6_59160
- Lsat_1_v5_gn_6_9861
- Lsat_1_v5_gn_7_51000
- Lsat_1_v5_gn_7_9700
- Lsat_1_v5_gn_8_64581
